# Bradyrhizobium symbiodeficiens 85S1MB

Carbohydrate-active enzymes of this genome, by CAZy family (locus or protein name [GenBank protein]).
Taxonomy ID: 1404367
Lineage: cellular organisms; Bacteria; Pseudomonadati; Pseudomonadota; Alphaproteobacteria; Hyphomicrobiales; Nitrobacteraceae; Bradyrhizobium
Glycoside Hydrolases (GH) in 43 proteins; GlycosylTransferases (GT) in 63 proteins; Carbohydrate Esterases (CE) in 6 proteins; Carbohydrate-Binding Modules (CBM) in 8 proteins

GH1 (2): CIT39_22965 [AWM09014.1]; CIT39_22035 [AWM08858.1]
GH3 (2): CIT39_15520 [AWM07716.1]; CIT39_01810 [AWM05311.1]
GH5 (1): CIT39_28445 [AWM09982.1]
GH10 (1): CIT39_04135 [AWM05726.1]
GH13 (6): CIT39_30055 [AWM10264.1]; CIT39_24655 [AWM09310.1]; CIT39_24680 (TreY) [AWM09315.1]; CIT39_30050 [AWM10263.1]; CIT39_24660 (TreS) [AWM09311.1]; CIT39_04340 [AWM05761.1]
GH15 (1): CIT39_24645 [AWM09308.1]
GH16 (1): CIT39_01100 [AWM10888.1]
GH17 (1): CIT39_14935 [AWM07613.1]
GH17+GT2 (1): CIT39_14945 [AWM07615.1]
GH23 (7): CIT39_18940 [AWM08309.1]; CIT39_24105 [AWM09211.2]; CIT39_07190 [AWM06246.1]; CIT39_17320 [AWM08036.1]; CIT39_15690 [AWM07747.1]; CIT39_16980 [AWM07979.1]; CIT39_05205 [AWM05903.1]
GH39 (1): CIT39_04790 [AWM05839.1]
GH50 (1): CIT39_22960 [AWM09013.1]
GH77 (1): CIT39_24650 (MalQ) [AWM09309.1]
GH102 (1): CIT39_31275 [AWM11391.2]
GH103 (7): CIT39_24265 [AWM09239.1]; CIT39_26575 [AWM09657.1]; CIT39_05490 [AWM05956.1]; CIT39_15380 [AWM07689.1]; CIT39_03115 [AWM05547.1]; CIT39_11305 [AWM06974.1]; CIT39_13640 [AWM07396.1]
GH130 (1): CIT39_17340 [AWM08039.1]
GH176 (1): CIT39_07420 [AWM06284.1]
GH186 (1): CIT39_05640 [AWM05983.1]
GHnc (1): CIT39_25060 [AWM09382.1]
GT1 (1): CIT39_22735 [AWM08977.1]
GT2 (17): CIT39_21265 [AWM08725.1]; CIT39_21255 [AWM08723.1]; CIT39_19545 [AWM08410.1]; CIT39_19310 [AWM08371.1]; CIT39_26000 [AWM09555.1]; CIT39_14000 [AWM07456.1]; CIT39_05565 [AWM05968.1]; CIT39_05635 [AWM05982.1]; CIT39_04985 [AWM05870.1]; CIT39_13740 [AWM07414.1]; CIT39_04760 [AWM05833.1]; CIT39_04965 [AWM05867.1]; CIT39_02190 [AWM05379.1]; CIT39_18560 [AWM08247.1]; CIT39_01985 [AWM05345.1]; CIT39_05495 [AWM05957.1]; CIT39_01990 [AWM10904.2]
GT4 (17): CIT39_21335 [AWM08737.1]; CIT39_20795 [AWM08637.1]; CIT39_24015 [AWM09196.1]; CIT39_20920 [AWM08662.1]; CIT39_04800 [AWM05841.1]; CIT39_05015 [AWM05876.1]; CIT39_04345 (fragment) [AWM05762.1]; CIT39_05025 [AWM05878.1]; CIT39_04780 [AWM05837.1]; CIT39_07410 [AWM06282.1]; CIT39_17345 [AWM08040.1]; CIT39_10045 [AWM06760.1]; CIT39_16550 [AWM07900.1]; CIT39_04805 [AWM05842.2]; CIT39_04785 [AWM05838.1]; CIT39_05165 [AWM05897.1]; CIT39_04755 [AWM05832.1]
GT5 (3): CIT39_23140 [AWM09037.1]; CIT39_12170 [AWM07132.1]; CIT39_07540 [AWM06305.1]
GT9 (1): CIT39_20915 (WaaF) [AWM08661.1]
GT19 (1): CIT39_15965 (LpxB) [AWM07798.1]
GT20 (1): CIT39_32780 [AWM10755.1]
GT26 (1): CIT39_01970 [AWM05342.1]
GT28 (1): CIT39_23820 (MurG) [AWM09159.1]
GT30 (1): CIT39_02260 [AWM05392.1]
GT32 (1): CIT39_32010 [AWM10617.1]
GT35 (1): CIT39_00595 [AWM10874.1]
GT39 (1): CIT39_05340 [AWM05929.2]
GT41 (4): CIT39_14055 [AWM11106.1]; CIT39_14050 [AWM11105.2]; CIT39_19475 [AWM08397.1]; CIT39_14060 [AWM11107.2]
GT51 (5): CIT39_29840 [AWM10225.1]; CIT39_30010 [AWM10256.1]; CIT39_13300 [AWM07335.1]; CIT39_13985 (PbpC) [AWM07453.1]; CIT39_09110 [AWM06592.1]
GT119 (1): CIT39_23825 (FtsW) [AWM09160.1]
GT121 (1): CIT39_20900 [AWM08658.1]
GTnc (4): CIT39_20890 [AWM08656.2]; CIT39_05835 [AWM06020.1]; CIT39_21250 [AWM08722.1]; CIT39_08935 [AWM11019.2]
CE4 (5): CIT39_21960 (PuuE) [AWM08846.1]; CIT39_17515 [AWM11155.1]; CIT39_12615 [AWM07210.1]; CIT39_17510 [AWM08069.1]; CIT39_03460 [AWM05605.1]
CE11 (1): CIT39_23785 [AWM09152.1]
CBM13 (1): CIT39_15960 [AWM07797.2]
CBM48+GH13 (5): CIT39_24675 (TreZ) [AWM09314.1]; CIT39_24665 [AWM09312.1]; CIT39_24670 (GlgX) [AWM09313.1]; CIT39_12175 (TreZ) [AWM11078.2]; CIT39_12160 (GlgX) [AWM07130.1]
CBM50 (1): CIT39_32595 [AWM10721.1]
CBM50+CBM50 (1): CIT39_15460 [AWM07704.1]